Organism: Tetraodon nigroviridis. Proteins placed by automatic annotation (unreviewed entries).

Sub-pathway: glutathione from L-cysteine and L-glutamate
Step 1 of 2: glutamate--cysteine ligase (EC 6.3.2.2). Genes: ENSTNIG00000016561.1 (H3DGL7)
  L-cysteine + L-glutamate + ATP = gamma-L-glutamyl-L-cysteine + ADP + phosphate + H(+) [RHEA:13285]
Step 2 of 2: glutathione synthase (EC 6.3.2.3). Genes: ENSTNIG00000003919.1 (H3CE53)
  gamma-L-glutamyl-L-cysteine + glycine + ATP = glutathione + ADP + phosphate + H(+) [RHEA:13557]
  gamma-L-glutamyl-(2S)-2-aminobutanoate + glycine + ATP = ophthalmate + ADP + phosphate + H(+) [RHEA:72075]

Not placed at a step:
Other members. Genes: ENSTNIG00000015480.1 (H3DDF7)

Pathway: glutathione biosynthesis (sulfur metabolism) in Tetraodon nigroviridis.
